Organism: Agromyces tardus. Proteins placed by automatic annotation (unreviewed entries).

Sub-pathway: N-formimidoyl-L-glutamate from L-histidine
Step 1 of 3: histidine ammonia-lyase (EC 4.3.1.3). Genes: hutH (EDM22_03340, A0A3M8AJU3)
  L-histidine = trans-urocanate + NH4(+) [RHEA:21232]
Step 2 of 3: urocanate hydratase (EC 4.2.1.49). Genes: hutU (EDM22_03330, A0A3M8AJU5)
  4-imidazolone-5-propanoate = trans-urocanate + H2O [RHEA:13101]
Step 3 of 3: imidazolonepropionase (EC 3.5.2.7). Genes: hutI (EDM22_03325, A0A3M8AK21)
  4-imidazolone-5-propanoate + H2O = N-formimidoyl-L-glutamate [RHEA:23660]

Pathway: L-histidine degradation into L-glutamate (amino-acid degradation) in Agromyces tardus.
